plastoquinol-9 biosynthesis I

Organism: Citrullus lanatus subsp. vulgaris cv. Charleston Gray
Source: WatermelonCyc enzyme list, placed on PMN pathways by enzyme name (computationally predicted pathway/genome database)

Reaction steps:
1. 3-(4-hydroxyphenyl)pyruvate + dioxygen => CO2 + homogentisate (EC 1.13.11.27; 4-HYDROXYPHENYLPYRUVATE-DIOXYGENASE-RXN)
   enzyme: 4-hydroxyphenylpyruvate dioxygenase, encoded by CLCG11G016540
2. all-trans-nonaprenyl diphosphate + homogentisate + H+ => 2-methyl-6-all-trans-nonaprenyl-1,4-benzoquinol + CO2 + diphosphate (EC 2.5.1.117; RXN-2761)
   enzyme: homogentisate solanyltransferase, encoded by CLCG04G000550, CLCG10G017840
3. S-adenosyl-L-methionine + 2-methyl-6-all-trans-nonaprenyl-1,4-benzoquinol => plastoquinol-9 + S-adenosyl-L-homocysteine + H+ (EC 2.1.1.295; RXN-2762)
   enzyme: 2-methyl-6-solanyl-1,4-benzoquinone methyltransferase, encoded by CLCG07G000520, CLCG07G004480

Genes (5): CLCG11G016540, CLCG04G000550, CLCG10G017840, CLCG07G000520, CLCG07G004480

Identifier: PWY-1581
Synonyms: plastoquinone biosynthesis I; plastoquinone-9 biosynthesis I; plastoquinol biosynthesis I
Pathway class: Plastoquinol Biosynthesis
Part of: superpathway of plastoquinol biosynthesis
Evidence in the reference record: computational, experimental
References: PMID 11959123, 20400515

Summary (from the reference record of this pathway):
Plastoquinone, like ubiquinone, is a benzoquinone electron carrier. Plastoquinone is a member of the photosynthetic electron transport chain and is also a cofactor involved in the desaturation of phytoene in the synthesis of carotenoid, a photosynthetic pigment. It is found in higher plants, cyanobacteria and red, brown and green algae. Plastoquinone was isolated originally in in 1946 from alfalfa, but was not identified at the time. It was rediscovered in 1959 and its structure described in the same year (see [PMID 7022156]). The pathway for the biosynthesis of plastoquinone in plants starts with 3-(4-hydroxyphenyl)pyruvate, which is converted to homogentisate. homogentisate is a branching point in the formation of plastoquinones and tocopherols. The committed step in plastoquinone biosynthesis is condensation of homogentisate and all-trans-nonaprenyl diphosphate, which is catalyzed by homogentisate solanyltransferase. A different enzyme (homogentisate phytyltransferase) catalyzes the condensation of homogentisate with phytyl diphosphate, the committed step for biosynthesis of tocopherols (see vitamin E biosynthesis (tocopherols)). There is some indication that the pathway for plastoquinone biosynthesis in cyanobacteria may be different than that of plants. Inactivation of the cyanobacterial MONOMER-13901, which catalyzes the conversion of 3-(4-hydroxyphenyl)pyruvate to homogentisate, while abolishing tocopherol biosynthesis, had no effect on the synthesis of plastoquinone [PMID 12123828]. This finding suggests that plastoquinone may be synthesized in cyanobacteria by a different pathway. However, such an alternative pathway has not been described.
